Streptomycin biosynthesis - Stutzerimonas balearica
KEGG pathway pbm00521
Organism: Stutzerimonas balearica (Prokaryotes > Bacteria > other Gammaproteobacteria > Stutzerimonas)
Genes are placed on KEGG's reference pathway by orthology. The organism may not use every step.
Class: Metabolism > Biosynthesis of other secondary metabolites

Streptomycin is an aminocyclitol-aminoglycoside antibiotic produced by Streptomyces griseus. Streptomycin consists of aminocyclitol (streptidine), 6-deoxyhexose (streptose), and N-methyl-L-glucosamine moieties, which are formed by independent biosynthetic pathways. All of the moieties are derived from D-glucose. The streptidine moiety is synthesized via myo-inositol, which is then oxidized at C-1 and transaminated to give scyllo-inosamine. After phosphorylation, the compound is transamidinated by arginine. The same procedure is repeated at the C-3 position. The streptose moiety is made from D-glucose via a dTDP-glucose pathway. The exact biosynthetic route for the N-methyl-L-glucosamine moiety is unknown, though the biosynthetic gene cluster have been proposed.

dTDP-L-Rha biosynthesis, Glc-1P => dTDP-L-Rha (module M00793, complete in this genome)
1) D-Glucose 1-phosphate => dTDP-glucose. dTTP + D-Glucose 1-phosphate <=> Diphosphate + dTDP-glucose (R02328, EC 2.7.7.24). Catalysed by glucose-1-phosphate thymidylyltransferase: CL52_20170.
2) dTDP-glucose => dTDP-4-oxo-6-deoxy-D-glucose. dTDP-glucose <=> dTDP-4-oxo-6-deoxy-D-glucose + H2O (R06513, EC 4.2.1.46). Catalysed by dTDP-glucose 4,6-dehydratase: CL52_20165.
3) dTDP-4-oxo-6-deoxy-D-glucose <=> dTDP-4-dehydro-beta-L-rhamnose (R06514, EC 5.1.3.13). Catalysed by dTDP-4-dehydrorhamnose 3,5-epimerase: CL52_20175.
4) dTDP-4-dehydro-beta-L-rhamnose => dTDP-L-rhamnose. dTDP-L-rhamnose + NADP+ <=> dTDP-4-dehydro-beta-L-rhamnose + NADPH + H+ (R02777, EC 1.1.1.133). Catalysed by dTDP-4-dehydrorhamnose reductase: CL52_04620, CL52_20180, CL52_17540.

Further reactions
  D-Glucose 1-phosphate <=> D-Glucose 6-phosphate (R08639, EC 5.4.2.2). Catalysed by phosphoglucomutase: CL52_00180; phosphomannomutase / phosphoglucomutase: CL52_02170.
  1D-myo-Inositol 3-phosphate => myo-Inositol. 1D-myo-Inositol 3-phosphate + H2O <=> myo-Inositol + Orthophosphate (R01187, EC 3.1.3.25). Catalysed by myo-inositol-1(or 4)-monophosphatase: CL52_05990, CL52_12765.
  D-Glucose => D-Glucose 6-phosphate. ATP + D-Glucose <=> ADP + D-Glucose 6-phosphate (R00299, EC 2.7.1.2). Catalysed by glucokinase: CL52_07750.

Compounds on the reference map, across all species
D-Glucose; D-Glucose 6-phosphate; D-Glucose 1-phosphate; myo-Inositol; Streptomycin; dTDP-4-dehydro-beta-L-rhamnose; 2,4,6/3,5-Pentahydroxycyclohexanone; dTDP-glucose; Streptidine 6-phosphate; Streptomycin 6-phosphate; 1-Amino-1-deoxy-scyllo-inositol; Dihydrostreptomycin 6-phosphate; 1-Amino-1-deoxy-scyllo-inositol 4-phosphate; 1-Guanidino-1-deoxy-scyllo-inositol 4-phosphate; 1D-1-Guanidino-3-amino-1,3-dideoxy-scyllo-inositol; dTDP-L-rhamnose; dTDP-L-dihydrostreptose; 1D-myo-Inositol 3-phosphate; 1-Guanidino-1-deoxy-scyllo-inositol; 1D-1-Guanidino-1-deoxy-3-dehydro-scyllo-inositol; O-(1->4)-alpha-L-Dihydrostreptosyl-streptidine 6-phosphate; NDP-N-methyl-L-glucosamine; N1-Amidinostreptamine 6-phosphate; dTDP-4-oxo-6-deoxy-D-glucose

Modules complete in this genome
  dTDP-L-Rha biosynthesis, Glc-1P => dTDP-L-Rha (M00793)

Related pathways
  Polyketide sugar unit biosynthesis
